L-proline degradation into L-glutamate in Streptomyces pactum

Class: Amino-acid degradation. Proteins placed by automatic annotation (unreviewed entries).

Sub-pathway: L-glutamate from L-proline
Step 1 of 2: proline dehydrogenase (EC 1.5.5.2). Genes: B1H29_11035 (A0A1S6J6P1)
  L-proline + a quinone = (S)-1-pyrroline-5-carboxylate + a quinol + H(+) [RHEA:23784]
Step 2 of 2: L-glutamate gamma-semialdehyde dehydrogenase (EC 1.2.1.88). Genes: B1H29_11030 (A0A1S6J6N9)
  L-glutamate 5-semialdehyde + NAD(+) + H2O = L-glutamate + NADH + 2 H(+) [RHEA:30235]
